Clusters of the STRING functional association network
Organism: Coniella lustricola

CDC6 association with the ORC:origin complex: A0A2T2ZXZ5 (Origin recognition complex subunit 4 C-terminus-domain-containing prot); A0A2T3A3D1 (Origin recognition complex subunit); A0A2T3A5A9 (Origin recognition complex subunit 5 C-terminus-domain-containing prot); A0A2T3ACH9 (Origin recognition complex subunit 1); A0A2T3AGW4 (Cell division control protein)
GINS complex protein, and Replication fork protection: A0A2T2ZUU5 (Sld5 domain-containing protein); A0A2T3A4A0 (GINS complex protein-domain-containing protein); A0A2T3AAY1 (F-box domain-containing protein); A0A2T3ACR7 (MRC1 domain-containing protein); A0A2T3AEC3 (Chromosome segregation in meiosis protein); A0A2T3AJL2 (Timeless protein-domain-containing protein); A0A2T3AMD1 (Sld5 domain-containing protein); A0A2T3AMM7 (DNA replication complex GINS protein SLD5)
SUMOylation of DNA damage response and repair proteins, and Mitotic chromosome condensation: A0A2T2ZSX8 (AAA_23 domain-containing protein); A0A2T2ZVP5 (EthD domain-containing protein); A0A2T2ZX83 (Non-structural maintenance of chromosomes element 4); A0A2T3A138 (MAGE family-domain-containing protein); A0A2T3A1N8 (SCD domain-containing protein); A0A2T3A277 (P-loop containing nucleoside triphosphate hydrolase protein); A0A2T3A2I9 (Condensin complex subunit 2); A0A2T3A2Q5 (Chalcone-flavanone isomerase-domain-containing protein); A0A2T3A415 (Condensin complex subunit 1); A0A2T3A6L6 (Rec8 like protein-domain-containing protein); A0A2T3A828 (RecF/RecN/SMC N terminal domain-containing protein); A0A2T3ABW6 (Putative galacturan 1,4-alpha-galacturonidase C); A0A2T3ADX7 (Structural maintenance of chromosome complex subunit SmcA); A0A2T3AE19 (Armadillo-type protein); A0A2T3AEN2 (Nuclear condensing complex subunit); A0A2T3AGY6 (Uncharacterized protein); A0A2T3AIM7 (Double-strand-break repair protein rad21); A0A2T3AK41 (Uncharacterized protein); A0A2T3AKD1 (Sister chromatid cohesion protein); A0A2T3AKT5 (Putative DNA repair protein Nse1); A0A2T3AM53 (Zinc-finger of the MIZ type in Nse subunit-domain-containing protein); A0A2T3AN63 (Structural maintenance of chromosomes protein); A0A2T3ANX7 (Structural maintenance of chromosomes protein)
Cohesin complex, and Mitotic chromosome condensation: A0A2T2ZSX8 (AAA_23 domain-containing protein); A0A2T2ZVP5 (EthD domain-containing protein); A0A2T3A1N8 (SCD domain-containing protein); A0A2T3A277 (P-loop containing nucleoside triphosphate hydrolase protein); A0A2T3A2I9 (Condensin complex subunit 2); A0A2T3A415 (Condensin complex subunit 1); A0A2T3A6L6 (Rec8 like protein-domain-containing protein); A0A2T3AE19 (Armadillo-type protein); A0A2T3AEN2 (Nuclear condensing complex subunit); A0A2T3AGY6 (Uncharacterized protein); A0A2T3AIM7 (Double-strand-break repair protein rad21); A0A2T3AK41 (Uncharacterized protein); A0A2T3AKD1 (Sister chromatid cohesion protein); A0A2T3AN63 (Structural maintenance of chromosomes protein); A0A2T3ANX7 (Structural maintenance of chromosomes protein)
Nuclear cohesin complex, and SMC loading complex: A0A2T3A1N8 (SCD domain-containing protein); A0A2T3AE19 (Armadillo-type protein); A0A2T3AIM7 (Double-strand-break repair protein rad21); A0A2T3AKD1 (Sister chromatid cohesion protein); A0A2T3AN63 (Structural maintenance of chromosomes protein)
Condensin complex: A0A2T2ZSX8 (AAA_23 domain-containing protein); A0A2T3A2I9 (Condensin complex subunit 2); A0A2T3A415 (Condensin complex subunit 1); A0A2T3AEN2 (Nuclear condensing complex subunit); A0A2T3ANX7 (Structural maintenance of chromosomes protein)
Smc5-Smc6 complex: A0A2T2ZX83 (Non-structural maintenance of chromosomes element 4); A0A2T3A828 (RecF/RecN/SMC N terminal domain-containing protein); A0A2T3ADX7 (Structural maintenance of chromosome complex subunit SmcA); A0A2T3AKT5 (Putative DNA repair protein Nse1); A0A2T3AM53 (Zinc-finger of the MIZ type in Nse subunit-domain-containing protein)
Base-excision repair, AP site formation, and 6-O-methylguanine DNA methyltransferase, DNA binding domain: A0A2T2ZSW1 (Uncharacterized protein); A0A2T2ZSW2 (Adenine DNA glycosylase); A0A2T2ZZJ9 (Uncharacterized protein); UNG1 (Uracil-DNA glycosylase); A0A2T3A0M5 (DNA binding methylated-DNA--cysteine S-methyltransferase); A0A2T3A0V7 (Xylose isomerase-like protein); A0A2T3A3L7 (DNA glycosylase); A0A2T3A816 (6-O-methylguanine DNA methyltransferase); A0A2T3A8Q4 (DNA glycosylase); A0A2T3AHA1 (HhH-GPD superfamily base excision DNA repair protein); A0A2T3AM34 (Formamidopyrimidine-DNA glycosylase N-terminal domain-domain-containin)
Base-excision repair, AP site formation: A0A2T2ZZJ9 (Uncharacterized protein); UNG1 (Uracil-DNA glycosylase); A0A2T3A0V7 (Xylose isomerase-like protein); A0A2T3A8Q4 (DNA glycosylase); A0A2T3AM34 (Formamidopyrimidine-DNA glycosylase N-terminal domain-domain-containin)
Mixed, incl. Nonhomologous End-Joining (NHEJ), and Polyphosphate metabolic process: A0A2T2ZVB9 (Beta-lactamase domain-containing protein); A0A2T2ZXM7 (DNA polymerase); A0A2T2ZY24 (Major facilitator superfamily domain-containing protein); A0A2T2ZYV1 (Glycerophosphoryl diester phosphodiesterase); A0A2T2ZZV5 (Cyclin-domain-containing protein); A0A2T2ZZY5 (SPX domain-containing protein); A0A2T3A0L1 (Uncharacterized protein); A0A2T3A0R6 (DNA_LIGASE_A3 domain-containing protein); A0A2T3A199 (Kinase-like domain-containing protein); A0A2T3A1K7 (HIT-like domain-containing protein); A0A2T3A3M5 (VTC domain-domain-containing protein); A0A2T3A426 (SPX domain-containing protein); A0A2T3A4I5 (VTC domain-containing protein); A0A2T3A5D8 (C3H1-type domain-containing protein); A0A2T3A5J2 (DNA ligase); A0A2T3A5K9 (Tyrosyl-DNA phosphodiesterase-domain-containing protein); A0A2T3A676 (Cyclin-domain-containing protein); A0A2T3AB99 (Kinase-like domain-containing protein); A0A2T3ABH5 (DNA polymerase); A0A2T3ABW7 (Zn(2)-C6 fungal-type domain-containing protein); A0A2T3ABY0 (SPOC like C-terminal domain-containing protein); A0A2T3AC12 (Major facilitator superfamily transporter); A0A2T3ACV8 (Polynucleotide kinase 3 phosphatase-domain-containing protein); A0A2T3AD44 (Tyrosyl-DNA phosphodiesterase); A0A2T3ADA3 (Uncharacterized protein); A0A2T3ADF2 (Cyclin-domain-containing protein); A0A2T3ADR5 (Uncharacterized protein); A0A2T3ADY2 (Cyclin PHO80-like protein); A0A2T3AGT6 (Beta-lactamase-like protein); A0A2T3AHG6 (Vacuolar transporter chaperone 1); A0A2T3AKD2 (Uncharacterized protein); A0A2T3AKQ3 (Major facilitator superfamily domain-containing protein); A0A2T3ALD9 (Major facilitator superfamily domain-containing protein); A0A2T3ALW5 (Cyclin N-terminal domain-containing protein); A0A2T3AM48 (Major facilitator superfamily domain-containing protein); A0A2T3AN48 (ATP-dependent DNA helicase II subunit 2); A0A2T3ANA4 (Uncharacterized protein)
Polyphosphate metabolic process, and Cyclin PHO80-like: A0A2T2ZY24 (Major facilitator superfamily domain-containing protein); A0A2T2ZYV1 (Glycerophosphoryl diester phosphodiesterase); A0A2T2ZZV5 (Cyclin-domain-containing protein); A0A2T2ZZY5 (SPX domain-containing protein); A0A2T3A199 (Kinase-like domain-containing protein); A0A2T3A3M5 (VTC domain-domain-containing protein); A0A2T3A426 (SPX domain-containing protein); A0A2T3A4I5 (VTC domain-containing protein); A0A2T3A5D8 (C3H1-type domain-containing protein); A0A2T3A676 (Cyclin-domain-containing protein); A0A2T3AB99 (Kinase-like domain-containing protein); A0A2T3ADF2 (Cyclin-domain-containing protein); A0A2T3ADY2 (Cyclin PHO80-like protein); A0A2T3AHG6 (Vacuolar transporter chaperone 1); A0A2T3AKD2 (Uncharacterized protein); A0A2T3AKQ3 (Major facilitator superfamily domain-containing protein); A0A2T3ALD9 (Major facilitator superfamily domain-containing protein); A0A2T3ALW5 (Cyclin N-terminal domain-containing protein)
Cyclin PHO80-like, and SPX domain: A0A2T2ZYV1 (Glycerophosphoryl diester phosphodiesterase); A0A2T2ZZY5 (SPX domain-containing protein); A0A2T3A199 (Kinase-like domain-containing protein); A0A2T3A426 (SPX domain-containing protein); A0A2T3A4I5 (VTC domain-containing protein); A0A2T3A676 (Cyclin-domain-containing protein); A0A2T3AB99 (Kinase-like domain-containing protein); A0A2T3ADF2 (Cyclin-domain-containing protein); A0A2T3ADY2 (Cyclin PHO80-like protein); A0A2T3ALW5 (Cyclin N-terminal domain-containing protein)
Glycerophosphodiester phosphodiesterase domain, and Cyclin-dependent protein kinase activity: A0A2T2ZYV1 (Glycerophosphoryl diester phosphodiesterase); A0A2T2ZZY5 (SPX domain-containing protein); A0A2T3A199 (Kinase-like domain-containing protein); A0A2T3AB99 (Kinase-like domain-containing protein); A0A2T3ADY2 (Cyclin PHO80-like protein)
Selenite:proton symporter activity, and Vacuolar transporter chaperone complex: A0A2T2ZY24 (Major facilitator superfamily domain-containing protein); A0A2T3A3M5 (VTC domain-domain-containing protein); A0A2T3AHG6 (Vacuolar transporter chaperone 1); A0A2T3AKQ3 (Major facilitator superfamily domain-containing protein); A0A2T3ALD9 (Major facilitator superfamily domain-containing protein)
Non-homologous end-joining, and Nonhomologous End-Joining (NHEJ): A0A2T2ZVB9 (Beta-lactamase domain-containing protein); A0A2T2ZXM7 (DNA polymerase); A0A2T3A0L1 (Uncharacterized protein); A0A2T3A0R6 (DNA_LIGASE_A3 domain-containing protein); A0A2T3A1K7 (HIT-like domain-containing protein); A0A2T3A5J2 (DNA ligase); A0A2T3A5K9 (Tyrosyl-DNA phosphodiesterase-domain-containing protein); A0A2T3ABH5 (DNA polymerase); A0A2T3ABW7 (Zn(2)-C6 fungal-type domain-containing protein); A0A2T3ABY0 (SPOC like C-terminal domain-containing protein); A0A2T3ACV8 (Polynucleotide kinase 3 phosphatase-domain-containing protein); A0A2T3AD44 (Tyrosyl-DNA phosphodiesterase); A0A2T3ADA3 (Uncharacterized protein); A0A2T3ADR5 (Uncharacterized protein); A0A2T3AGT6 (Beta-lactamase-like protein); A0A2T3AN48 (ATP-dependent DNA helicase II subunit 2); A0A2T3ANA4 (Uncharacterized protein)
Non-homologous end-joining, and AAA domain: A0A2T2ZXM7 (DNA polymerase); A0A2T3A0R6 (DNA_LIGASE_A3 domain-containing protein); A0A2T3A1K7 (HIT-like domain-containing protein); A0A2T3A5J2 (DNA ligase); A0A2T3ABH5 (DNA polymerase); A0A2T3ABW7 (Zn(2)-C6 fungal-type domain-containing protein); A0A2T3ABY0 (SPOC like C-terminal domain-containing protein); A0A2T3ACV8 (Polynucleotide kinase 3 phosphatase-domain-containing protein); A0A2T3AD44 (Tyrosyl-DNA phosphodiesterase); A0A2T3AGT6 (Beta-lactamase-like protein); A0A2T3AN48 (ATP-dependent DNA helicase II subunit 2)
Non-homologous end-joining: A0A2T2ZXM7 (DNA polymerase); A0A2T3A5J2 (DNA ligase); A0A2T3ABH5 (DNA polymerase); A0A2T3ABY0 (SPOC like C-terminal domain-containing protein); A0A2T3ACV8 (Polynucleotide kinase 3 phosphatase-domain-containing protein); A0A2T3AN48 (ATP-dependent DNA helicase II subunit 2)
RNA-DNA hybrid ribonuclease activity, and Zinc finger, NF-X1-type: A0A2T3A944 (Ribonuclease); A0A2T3ABP6 (Ribonuclease H1/H2 small subunit); A0A2T3AE04 (Ctr copper transporter); A0A2T3AF87 (Ribonuclease H-like domain-containing protein); A0A2T3AGC8 (Peroxidase); A0A2T3AGR0 (Ribonuclease H2, subunit B); A0A2T3AJ11 (Ribonuclease H-like domain-containing protein); A0A2T3AMA2 (R3H domain-containing protein)
Palmitoyl hydrolase activity, and Nucleosome assembly: A0A2T2ZS41 (Alpha/Beta hydrolase protein); A0A2T2ZST7 (Phospholipase/carboxylesterase/thioesterase); A0A2T2ZW81 (ASF1 like histone chaperone-domain-containing protein); A0A2T2ZWF3 (Uncharacterized protein); A0A2T2ZYE1 (Histone acetyltransferase); A0A2T3A1C1 (HUN domain-containing protein); A0A2T3A229 (Importin-beta domain-containing protein); A0A2T3A3L2 (Uncharacterized protein); A0A2T3A8A1 (Alpha/Beta hydrolase protein); A0A2T3A8B3 (HIT-type domain-containing protein); A0A2T3A8P8 (Alpha/Beta hydrolase protein); A0A2T3A8S9 (Uncharacterized protein); A0A2T3A8Y9 (SHNi-TPR domain-containing protein); A0A2T3A986 (Alpha/Beta hydrolase protein); A0A2T3A9V4 (Putative chromatin assembly factor 1 subunit B); A0A2T3AC28 (Chromatin assembly factor 1 subunit A-domain-containing protein); A0A2T3ACV7 (Rtt106 domain-containing protein); A0A2T3AEK9 (Alpha/Beta hydrolase protein); A0A2T3AFI6 (Histone acetyltransferase type B catalytic subunit); A0A2T3AGT2 (Protein HIR); A0A2T3AJK5 (Nucleosome assembly protein); A0A2T3ALB1 (WD40-repeat-containing domain protein); A0A2T3ALC5 (Nucleosome assembly protein); A0A2T3AMD9 (Alpha/Beta hydrolase protein)
Nucleosome assembly, and Formation of Senescence-Associated Heterochromatin Foci (SAHF): A0A2T2ZST7 (Phospholipase/carboxylesterase/thioesterase); A0A2T2ZW81 (ASF1 like histone chaperone-domain-containing protein); A0A2T2ZWF3 (Uncharacterized protein); A0A2T2ZYE1 (Histone acetyltransferase); A0A2T3A1C1 (HUN domain-containing protein); A0A2T3A229 (Importin-beta domain-containing protein); A0A2T3A8Y9 (SHNi-TPR domain-containing protein); A0A2T3A9V4 (Putative chromatin assembly factor 1 subunit B); A0A2T3AC28 (Chromatin assembly factor 1 subunit A-domain-containing protein); A0A2T3AFI6 (Histone acetyltransferase type B catalytic subunit); A0A2T3AGT2 (Protein HIR); A0A2T3AJK5 (Nucleosome assembly protein); A0A2T3ALB1 (WD40-repeat-containing domain protein); A0A2T3ALC5 (Nucleosome assembly protein)
Formation of Senescence-Associated Heterochromatin Foci (SAHF), and CAF-1 complex: A0A2T2ZW81 (ASF1 like histone chaperone-domain-containing protein); A0A2T3A1C1 (HUN domain-containing protein); A0A2T3A9V4 (Putative chromatin assembly factor 1 subunit B); A0A2T3AC28 (Chromatin assembly factor 1 subunit A-domain-containing protein); A0A2T3AGT2 (Protein HIR)
NAP-like superfamily, and H3 histone acetyltransferase activity: A0A2T2ZWF3 (Uncharacterized protein); A0A2T2ZYE1 (Histone acetyltransferase); A0A2T3A229 (Importin-beta domain-containing protein); A0A2T3AJK5 (Nucleosome assembly protein); A0A2T3ALC5 (Nucleosome assembly protein)
Palmitoyl hydrolase activity, and pre-snoRNP complex: A0A2T2ZS41 (Alpha/Beta hydrolase protein); A0A2T3A3L2 (Uncharacterized protein); A0A2T3A8A1 (Alpha/Beta hydrolase protein); A0A2T3A8B3 (HIT-type domain-containing protein); A0A2T3A8P8 (Alpha/Beta hydrolase protein); A0A2T3A8S9 (Uncharacterized protein); A0A2T3A986 (Alpha/Beta hydrolase protein); A0A2T3ACV7 (Rtt106 domain-containing protein); A0A2T3AEK9 (Alpha/Beta hydrolase protein); A0A2T3AMD9 (Alpha/Beta hydrolase protein)
Palmitoyl hydrolase activity: A0A2T2ZS41 (Alpha/Beta hydrolase protein); A0A2T3A8A1 (Alpha/Beta hydrolase protein); A0A2T3A8P8 (Alpha/Beta hydrolase protein); A0A2T3A986 (Alpha/Beta hydrolase protein); A0A2T3AMD9 (Alpha/Beta hydrolase protein)
Mixed, incl. Oxygen binding, and Glycosyl hydrolase family 10: A0A2T2ZS60 (Uncharacterized protein); A0A2T2ZSV1 (Protein kinase domain-containing protein); A0A2T2ZSV8 (Uncharacterized protein); A0A2T2ZT01 (Putative polysaccharide deacetylase); A0A2T2ZTL1 (Tripeptidyl peptidase-like protein); A0A2T2ZTM6 (Putative oligoxyloglucan-reducing end-specific xyloglucanase); A0A2T2ZUG3 (Beta-xylanase); A0A2T2ZUL0 (Glycoside hydrolase family 115 protein); A0A2T2ZUV4 (Globin-like protein); A0A2T2ZZA8 (Uncharacterized protein); A0A2T3A1V1 (Uncharacterized protein); A0A2T3A1W0 (Endo-1,4-beta-xylanase); A0A2T3A518 (Uncharacterized protein); A0A2T3A542 (Beta-xylanase); A0A2T3A5F4 (Flavohemoglobin); A0A2T3A5U8 (Putative serine dehydratase domain-domain-containing protein); A0A2T3A649 (Globin-like protein); A0A2T3A6F0 (Uncharacterized protein); A0A2T3A6I3 (SnoaL-like domain-containing protein); A0A2T3A728 (Integral peroxisomal membrane peroxin-domain-containing protein); A0A2T3A735 (Uncharacterized protein); A0A2T3A9X4 (Putative glycerol:H+ symporter); A0A2T3AAY0 (MOSC domain-containing protein); A0A2T3AGX9 (Glycoside hydrolase family 74 protein); A0A2T3AHB7 (Beta-xylanase); A0A2T3AHE2 (Beta-xylanase); A0A2T3AJD4 (GH115_C domain-containing protein); A0A2T3ANG3 (NodB homology domain-containing protein)
Mixed, incl. Oxygen binding, and NodB homology domain: A0A2T2ZS60 (Uncharacterized protein); A0A2T2ZSV1 (Protein kinase domain-containing protein); A0A2T2ZSV8 (Uncharacterized protein); A0A2T2ZT01 (Putative polysaccharide deacetylase); A0A2T2ZTL1 (Tripeptidyl peptidase-like protein); A0A2T2ZTM6 (Putative oligoxyloglucan-reducing end-specific xyloglucanase); A0A2T2ZUV4 (Globin-like protein); A0A2T2ZZA8 (Uncharacterized protein); A0A2T3A1V1 (Uncharacterized protein); A0A2T3A518 (Uncharacterized protein); A0A2T3A5F4 (Flavohemoglobin); A0A2T3A5U8 (Putative serine dehydratase domain-domain-containing protein); A0A2T3A649 (Globin-like protein); A0A2T3A6F0 (Uncharacterized protein); A0A2T3A6I3 (SnoaL-like domain-containing protein); A0A2T3A728 (Integral peroxisomal membrane peroxin-domain-containing protein); A0A2T3A735 (Uncharacterized protein); A0A2T3A9X4 (Putative glycerol:H+ symporter); A0A2T3AAY0 (MOSC domain-containing protein); A0A2T3AGX9 (Glycoside hydrolase family 74 protein); A0A2T3ANG3 (NodB homology domain-containing protein)
Mixed, incl. Oxygen binding, and Peroxin domain: A0A2T2ZSV8 (Uncharacterized protein); A0A2T2ZTM6 (Putative oligoxyloglucan-reducing end-specific xyloglucanase); A0A2T2ZUV4 (Globin-like protein); A0A2T3A1V1 (Uncharacterized protein); A0A2T3A518 (Uncharacterized protein); A0A2T3A5F4 (Flavohemoglobin); A0A2T3A649 (Globin-like protein); A0A2T3A6F0 (Uncharacterized protein); A0A2T3A6I3 (SnoaL-like domain-containing protein); A0A2T3A728 (Integral peroxisomal membrane peroxin-domain-containing protein); A0A2T3AGX9 (Glycoside hydrolase family 74 protein)
Mixed, incl. Peroxin domain, and SnoaL-like domain: A0A2T2ZSV8 (Uncharacterized protein); A0A2T2ZTM6 (Putative oligoxyloglucan-reducing end-specific xyloglucanase); A0A2T3A6F0 (Uncharacterized protein); A0A2T3A6I3 (SnoaL-like domain-containing protein); A0A2T3A728 (Integral peroxisomal membrane peroxin-domain-containing protein); A0A2T3AGX9 (Glycoside hydrolase family 74 protein)
Mixed, incl. NodB homology domain, and D-serine metabolic process: A0A2T2ZS60 (Uncharacterized protein); A0A2T2ZT01 (Putative polysaccharide deacetylase); A0A2T2ZZA8 (Uncharacterized protein); A0A2T3A5U8 (Putative serine dehydratase domain-domain-containing protein); A0A2T3A735 (Uncharacterized protein); A0A2T3A9X4 (Putative glycerol:H+ symporter); A0A2T3ANG3 (NodB homology domain-containing protein)
Glycosyl hydrolase family 10, and Glycosyl hydrolase family 115: A0A2T2ZUG3 (Beta-xylanase); A0A2T2ZUL0 (Glycoside hydrolase family 115 protein); A0A2T3A542 (Beta-xylanase); A0A2T3AHB7 (Beta-xylanase); A0A2T3AJD4 (GH115_C domain-containing protein)
Mixed, incl. This enzyme belongs to the family of hydrolases, specifically those acting on carboxylic ester bonds. The systematic name of this enzyme class is cutin hydrolase. Aerial plant organs are protected by a cuticle composed of an insoluble polymeric ..., and Yeast cell wall synthesis Kre9/Knh1-like, N-terminal: A0A2T2ZV42 (Ser-Thr-rich glycosyl-phosphatidyl-inositol-anchored membrane family-d); A0A2T2ZZ20 (Carbohydrate esterase family 5 protein); A0A2T3A007 (Uncharacterized protein); A0A2T3A3P1 (Uncharacterized protein); A0A2T3AKG0 (ANK_REP_REGION domain-containing protein); A0A2T3ANF0 (Cutinase-domain-containing protein)
Cytosolic ribosome: A0A2T2ZSE9 (60S ribosomal protein L29); A0A2T2ZTE3 (60S ribosomal protein L30); A0A2T2ZTE4 (Ribosomal protein L10e/L16); A0A2T2ZVG2 (40S ribosomal protein S19); A0A2T2ZWX0 (Putative 5S rRNA binding ribosomal protein); A0A2T2ZX22 (60S ribosomal protein L23-like protein); A0A2T2ZZ06 (60S ribosomal protein L34-B); A0A2T3A0M0 (40S ribosomal protein S25); A0A2T3A0P6 (40S ribosomal protein S5); A0A2T3A1K1 (Ribosomal protein S28e); A0A2T3A1Y7 (40S ribosomal protein S26); A0A2T3A272 (Ribosomal protein L11); A0A2T3A2S6 (Ribosomal protein L13 domain-containing protein); A0A2T3A377 (60S ribosomal protein L31e); A0A2T3A3L4 (Ribosomal S13/S15 domain-containing protein); A0A2T3A3T4 (40S ribosomal protein S23-like protein); A0A2T3A589 (40S ribosomal protein S7); A0A2T3A5I6 (60S ribosomal protein L27); A0A2T3A5L0 (Ribosomal protein L32e); A0A2T3A6D3 (Ribosomal protein S5 domain 2-type protein); A0A2T3A6E3 (Ribosomal protein L30, ferredoxin-like fold domain-containing protein); A0A2T3A6K5 (40S ribosomal protein S14-like protein); A0A2T3A6Q6 (Ribosomal protein L22e); A0A2T3A6X9 (Ribosomal protein S27-domain-containing protein); A0A2T3A8G4 (Putative 60S ribosomal protein L24); A0A2T3A8K9 (40S ribosomal protein S4); A0A2T3A8S4 (40S ribosomal protein S24); A0A2T3A8Y1 (Ribosomal protein L5 domain-containing protein); A0A2T3A967 (Ribosomal protein L15); A0A2T3AA44 (40S ribosomal protein S30); A0A2T3AAS5 (60S ribosomal protein); A0A2T3AAU6 (Guanine nucleotide-binding protein beta subunit-like protein); A0A2T3ABA1 (Ribosomal protein L23/L15e core domain-containing protein); A0A2T3ABN7 (Ribosomal protein L3-domain-containing protein); A0A2T3ABX3 (60S ribosomal protein L14-A-like protein); A0A2T3AC20 (Ribosomal protein L38e); A0A2T3ACX2 (60S ribosomal protein L36); A0A2T3ADU4 (Plectin/S10 domain-domain-containing protein); A0A2T3AEM2 (60S ribosomal protein L20); A0A2T3AEX2 (Ribosomal protein S14); A0A2T3AF10 (Putative 60S ribosomal protein L4-A); A0A2T3AF95 (40S ribosomal protein S22); A0A2T3AFC2 (60s ribosomal protein-like protein l37a); A0A2T3AFM5 (Putative 60S ribosomal protein L2); A0A2T3AFM7 (Ribosomal protein L39e); A0A2T3AG45 (Ribosomal protein L22); A0A2T3AGB1 (40S ribosomal protein S21); A0A2T3AGE6 (40S ribosomal protein S8); A0A2T3AGL1 (40S ribosomal protein S6); A0A2T3AIQ5 (Ribosomal protein L35Ae); A0A2T3AJH9 (40S ribosomal protein S17); A0A2T3AJY1 (Ribosomal L28e protein family-domain-containing protein); RPS1 (40S ribosomal protein S1); A0A2T3ALM8 (Ribosomal protein L21e-domain-containing protein); A0A2T3ALS2 (40S ribosomal protein S9); A0A2T3AMA6 (60S ribosomal protein L6); A0A2T3AMC7 (60S ribosomal protein L8-B); A0A2T3AMU6 (Ribosomal protein S13)
Cytosolic large ribosomal subunit, and Cytosolic small ribosomal subunit: A0A2T2ZSE9 (60S ribosomal protein L29); A0A2T2ZTE3 (60S ribosomal protein L30); A0A2T2ZTE4 (Ribosomal protein L10e/L16); A0A2T2ZWX0 (Putative 5S rRNA binding ribosomal protein); A0A2T2ZX22 (60S ribosomal protein L23-like protein); A0A2T2ZZ06 (60S ribosomal protein L34-B); A0A2T3A0M0 (40S ribosomal protein S25); A0A2T3A1Y7 (40S ribosomal protein S26); A0A2T3A272 (Ribosomal protein L11); A0A2T3A2S6 (Ribosomal protein L13 domain-containing protein); A0A2T3A377 (60S ribosomal protein L31e); A0A2T3A3T4 (40S ribosomal protein S23-like protein); A0A2T3A5I6 (60S ribosomal protein L27); A0A2T3A5L0 (Ribosomal protein L32e); A0A2T3A6E3 (Ribosomal protein L30, ferredoxin-like fold domain-containing protein); A0A2T3A6K5 (40S ribosomal protein S14-like protein); A0A2T3A6Q6 (Ribosomal protein L22e); A0A2T3A8G4 (Putative 60S ribosomal protein L24); A0A2T3A8K9 (40S ribosomal protein S4); A0A2T3A8Y1 (Ribosomal protein L5 domain-containing protein); A0A2T3A967 (Ribosomal protein L15); A0A2T3AA44 (40S ribosomal protein S30); A0A2T3AAS5 (60S ribosomal protein); A0A2T3AAU6 (Guanine nucleotide-binding protein beta subunit-like protein); A0A2T3ABA1 (Ribosomal protein L23/L15e core domain-containing protein); A0A2T3ABN7 (Ribosomal protein L3-domain-containing protein); A0A2T3ABX3 (60S ribosomal protein L14-A-like protein); A0A2T3AC20 (Ribosomal protein L38e); A0A2T3ACX2 (60S ribosomal protein L36); A0A2T3AEM2 (60S ribosomal protein L20); A0A2T3AEX2 (Ribosomal protein S14); A0A2T3AF10 (Putative 60S ribosomal protein L4-A); A0A2T3AFC2 (60s ribosomal protein-like protein l37a); A0A2T3AFM5 (Putative 60S ribosomal protein L2); A0A2T3AFM7 (Ribosomal protein L39e); A0A2T3AG45 (Ribosomal protein L22); A0A2T3AGB1 (40S ribosomal protein S21); A0A2T3AGE6 (40S ribosomal protein S8); A0A2T3AGL1 (40S ribosomal protein S6); A0A2T3AIQ5 (Ribosomal protein L35Ae); A0A2T3AJY1 (Ribosomal L28e protein family-domain-containing protein); A0A2T3ALM8 (Ribosomal protein L21e-domain-containing protein); A0A2T3AMA6 (60S ribosomal protein L6); A0A2T3AMU6 (Ribosomal protein S13)
Cytosolic large ribosomal subunit, and Cytosolic small ribosomal subunit: A0A2T2ZSE9 (60S ribosomal protein L29); A0A2T2ZTE3 (60S ribosomal protein L30); A0A2T2ZWX0 (Putative 5S rRNA binding ribosomal protein); A0A2T2ZZ06 (60S ribosomal protein L34-B); A0A2T3A0M0 (40S ribosomal protein S25); A0A2T3A1Y7 (40S ribosomal protein S26); A0A2T3A272 (Ribosomal protein L11); A0A2T3A2S6 (Ribosomal protein L13 domain-containing protein); A0A2T3A377 (60S ribosomal protein L31e); A0A2T3A5I6 (60S ribosomal protein L27); A0A2T3A6E3 (Ribosomal protein L30, ferredoxin-like fold domain-containing protein); A0A2T3A6K5 (40S ribosomal protein S14-like protein); A0A2T3AA44 (40S ribosomal protein S30); A0A2T3AAS5 (60S ribosomal protein); A0A2T3AAU6 (Guanine nucleotide-binding protein beta subunit-like protein); A0A2T3ABA1 (Ribosomal protein L23/L15e core domain-containing protein); A0A2T3ABX3 (60S ribosomal protein L14-A-like protein); A0A2T3AC20 (Ribosomal protein L38e); A0A2T3ACX2 (60S ribosomal protein L36); A0A2T3AEX2 (Ribosomal protein S14); A0A2T3AFC2 (60s ribosomal protein-like protein l37a); A0A2T3AFM7 (Ribosomal protein L39e); A0A2T3AG45 (Ribosomal protein L22); A0A2T3AGB1 (40S ribosomal protein S21); A0A2T3AGE6 (40S ribosomal protein S8); A0A2T3AGL1 (40S ribosomal protein S6); A0A2T3AIQ5 (Ribosomal protein L35Ae); A0A2T3AJY1 (Ribosomal L28e protein family-domain-containing protein); A0A2T3ALM8 (Ribosomal protein L21e-domain-containing protein); A0A2T3AMA6 (60S ribosomal protein L6); A0A2T3AMU6 (Ribosomal protein S13)
